O-Antigen nucleotide sugar biosynthesis - Abyssogena phaseoliformis symbiont
KEGG pathway aphf00541
Organism: Abyssogena phaseoliformis symbiont (Prokaryotes > Bacteria > other Gammaproteobacteria > unclassified Gammaproteobacteria)
Genes are placed on KEGG's reference pathway by orthology. The organism may not use every step.
Class: Metabolism > Glycan biosynthesis and metabolism

Reactions
CDP-4-dehydro-6-deoxy-D-glucose => CDP-4-dehydro-3,6-dideoxy-D-glucose. CDP-4-dehydro-3,6-dideoxy-D-glucose + NAD+ + H2O <=> CDP-4-dehydro-6-deoxy-D-glucose + NADH + H+ (R03391, EC 1.17.1.1). Catalysed by CDP-4-dehydro-6-deoxyglucose reductase, E3: CVPH_0915.
CDP-4-dehydro-6-deoxy-D-glucose => CDP-4-dehydro-3,6-dideoxy-D-glucose. CDP-4-dehydro-3,6-dideoxy-D-glucose + NADP+ + H2O <=> CDP-4-dehydro-6-deoxy-D-glucose + NADPH + H+ (R03392, EC 1.17.1.1). Catalysed by CDP-4-dehydro-6-deoxyglucose reductase, E3: CVPH_0915.
D-Glucose 1-phosphate <=> UDP-glucose. UTP + D-Glucose 1-phosphate <=> Diphosphate + UDP-glucose (R00289, EC 2.7.7.9). Catalysed by UTP--glucose-1-phosphate uridylyltransferase: galU (CVPH_1093).
N-Acetyl-alpha-D-glucosamine 1-phosphate => UDP-N-acetyl-alpha-D-glucosamine. UTP + N-Acetyl-alpha-D-glucosamine 1-phosphate <=> Diphosphate + UDP-N-acetyl-alpha-D-glucosamine (R00416, EC 2.7.7.23). Catalysed by bifunctional UDP-N-acetylglucosamine pyrophosphorylase / glucosamine-1-phosphate N-acetyltransferase: glmU (CVPH_1488).

Modules complete in this genome
CMP-KDO biosynthesis, ribulose-5P => CMP-KDO (M00063)
